Inositol phosphate metabolism - Dreissena polymorpha (zebra mussel)
KEGG pathway dpol00562
Organism: Dreissena polymorpha (zebra mussel) (Eukaryotes > Animals > other Protostomes > Mollusks)
Derived from the reference map by orthology, which does not show that the pathway is active here.
Class: Metabolism > Carbohydrate metabolism

Inositol phosphate metabolism, PI=> PIP2 => Ins(1,4,5)P3 => Ins(1,3,4,5)P4 (module M00130, complete in this genome)
1) 1-Phosphatidyl-D-myo-inositol => 1-Phosphatidyl-1D-myo-inositol 4-phosphate. ATP + 1-Phosphatidyl-D-myo-inositol <=> ADP + 1-Phosphatidyl-1D-myo-inositol 4-phosphate (R03361, EC 2.7.1.67). Catalysed by phosphatidylinositol 4-kinase A: 127853111; phosphatidylinositol 4-kinase type 2: 127841989; phosphatidylinositol 4-kinase B: 127847055.
2) 1-Phosphatidyl-1D-myo-inositol 4-phosphate => 1-Phosphatidyl-D-myo-inositol 4,5-bisphosphate. ATP + 1-Phosphatidyl-1D-myo-inositol 4-phosphate <=> ADP + 1-Phosphatidyl-D-myo-inositol 4,5-bisphosphate (R03469, EC 2.7.1.68). Catalysed by 1-phosphatidylinositol-4-phosphate 5-kinase: 127869384; phosphatidylinositol-4-phosphate 5-kinase-like protein 1: 127837026.
3) 1-Phosphatidyl-D-myo-inositol 4,5-bisphosphate => D-myo-Inositol 1,4,5-trisphosphate. 1-Phosphatidyl-D-myo-inositol 4,5-bisphosphate + H2O <=> D-myo-Inositol 1,4,5-trisphosphate + 1,2-Diacyl-sn-glycerol (R03435, EC 3.1.4.11). Catalysed by phosphatidylinositol phospholipase C, gamma-1: 127846015, 127846016; phosphatidylinositol phospholipase C, delta: 127845704, 127859635; phosphatidylinositol phospholipase C, beta: 127873054, 127873212.
4) D-myo-Inositol 1,4,5-trisphosphate => 1D-myo-Inositol 1,3,4,5-tetrakisphosphate. ATP + D-myo-Inositol 1,4,5-trisphosphate <=> ADP + 1D-myo-Inositol 1,3,4,5-tetrakisphosphate (R03433, EC 2.7.1.127). Catalysed by 1D-myo-inositol-triphosphate 3-kinase: 127848386.

Inositol phosphate metabolism, Ins(1,3,4,5)P4 => Ins(1,3,4)P3 => myo-inositol (module M00131, complete in this genome)
1) 1D-myo-Inositol 1,3,4,5-tetrakisphosphate => 1D-myo-Inositol 1,3,4-trisphosphate. 1D-myo-Inositol 1,3,4,5-tetrakisphosphate + H2O <=> 1D-myo-Inositol 1,3,4-trisphosphate + Orthophosphate (R03430, EC 3.1.3.56). Catalysed by inositol polyphosphate 5-phosphatase INPP5A: 127841477; inositol polyphosphate 5-phosphatase INPP5J/K: 127848218.
2) 1D-myo-Inositol 1,3,4-trisphosphate => D-myo-Inositol 3,4-bisphosphate. 1D-myo-Inositol 1,3,4-trisphosphate + H2O <=> D-myo-Inositol 3,4-bisphosphate + Orthophosphate (R03427, EC 3.1.3.57). Catalysed by inositol polyphosphate 1-phosphatase: 127856175.
3) D-myo-Inositol 3,4-bisphosphate => 1D-myo-Inositol 3-phosphate. D-myo-Inositol 3,4-bisphosphate + H2O <=> 1D-myo-Inositol 3-phosphate + Orthophosphate (R04372, EC 3.1.3.66). Catalysed by inositol polyphosphate-4-phosphatase: 127877744.
4) 1D-myo-Inositol 3-phosphate => myo-Inositol. 1D-myo-Inositol 3-phosphate + H2O <=> myo-Inositol + Orthophosphate (R01187, EC 3.1.3.25). Catalysed by myo-inositol-1(or 4)-monophosphatase: 127844227, 127845873.

Inositol phosphate metabolism, Ins(1,3,4)P3 => phytate (module M00132, complete in this genome)
1) 1D-myo-Inositol 1,3,4-trisphosphate => 1D-myo-Inositol 1,3,4,6-tetrakisphosphate. ATP + 1D-myo-Inositol 1,3,4-trisphosphate <=> ADP + 1D-myo-Inositol 1,3,4,6-tetrakisphosphate (R03429, EC 2.7.1.159). Catalysed by inositol-1,3,4-trisphosphate 5/6-kinase / inositol-tetrakisphosphate 1-kinase: 127873332, 127880886.
2) 1D-myo-Inositol 1,3,4,6-tetrakisphosphate => 1D-myo-Inositol 1,3,4,5,6-pentakisphosphate. ATP + 1D-myo-Inositol 1,3,4,6-tetrakisphosphate <=> ADP + 1D-myo-Inositol 1,3,4,5,6-pentakisphosphate (R03478, EC 2.7.1.140). Catalysed by inositol-polyphosphate multikinase: 127868391.
3) 1D-myo-Inositol 1,3,4,5,6-pentakisphosphate => Phytic acid. Phytic acid + ADP <=> 1D-myo-Inositol 1,3,4,5,6-pentakisphosphate + ATP (R05202, EC 2.7.1.158). Catalysed by inositol-pentakisphosphate 2-kinase: 127881646, 127832562.

Further reactions
  1-Phosphatidyl-D-myo-inositol => Inositol 1-phosphate. 1-Phosphatidyl-D-myo-inositol + H2O <=> Inositol 1-phosphate + 1,2-Diacyl-sn-glycerol (R03332, EC 3.1.4.11, 4.6.1.13). Catalysed by phosphatidylinositol phospholipase C, gamma-1: 127846015, 127846016; 1-phosphatidylinositol phosphodiesterase: 127875087, 127836979; phosphatidylinositol phospholipase C, delta: 127845704, 127859635; phosphatidylinositol phospholipase C, beta: 127873054, 127873212.
  Inositol 1-phosphate => myo-Inositol. Inositol 1-phosphate + H2O <=> myo-Inositol + Orthophosphate (R01185, EC 3.1.3.25). Catalysed by myo-inositol-1(or 4)-monophosphatase: 127844227, 127845873.
  myo-Inositol <=> 2,4,6/3,5-Pentahydroxycyclohexanone. myo-Inositol + NAD+ <=> 2,4,6/3,5-Pentahydroxycyclohexanone + NADH + H+ (R01183, EC 1.1.1.18). Catalysed by myo-inositol 2-dehydrogenase / D-chiro-inositol 1-dehydrogenase: 127881179, 127836439.
  3-Oxopropanoate => Acetyl-CoA. 3-Oxopropanoate + CoA + NAD+ <=> Acetyl-CoA + CO2 + NADH + H+ (R00705, EC 1.2.1.18, 1.2.1.27). Catalysed by malonate-semialdehyde dehydrogenase (acetylating) / methylmalonate-semialdehyde dehydrogenase: 127874962.
  3-Oxopropanoate => Acetyl-CoA. 3-Oxopropanoate + CoA + NADP+ <=> Acetyl-CoA + CO2 + NADPH + H+ (R00706, EC 1.2.1.18). Catalysed by malonate-semialdehyde dehydrogenase (acetylating) / methylmalonate-semialdehyde dehydrogenase: 127874962.
  Glycerone phosphate => D-Glyceraldehyde 3-phosphate. D-Glyceraldehyde 3-phosphate <=> Glycerone phosphate (R01015, EC 5.3.1.1). Catalysed by triosephosphate isomerase (TIM): 127832059.
  myo-Inositol => D-Glucuronate. myo-Inositol + Oxygen <=> D-Glucuronate + H2O (R01184, EC 1.13.99.1). Catalysed by inositol oxygenase: 127845606, 127853825.
  myo-Inositol => 1-Phosphatidyl-D-myo-inositol. CDP-diacylglycerol + myo-Inositol <=> CMP + 1-Phosphatidyl-D-myo-inositol (R01802, EC 2.7.8.11). Catalysed by CDP-diacylglycerol--inositol 3-phosphatidyltransferase: 127852400, 127837245, 127839333.
  1-Phosphatidyl-D-myo-inositol => 1-Phosphatidyl-1D-myo-inositol 3-phosphate. ATP + 1-Phosphatidyl-D-myo-inositol <=> ADP + 1-Phosphatidyl-1D-myo-inositol 3-phosphate (R03362, EC 2.7.1.137, 2.7.1.154). Catalysed by phosphatidylinositol 3-kinase: 127877639; phosphatidylinositol-4-phosphate 3-kinase: 127847468.
  1-Phosphatidyl-1D-myo-inositol 3-phosphate => 1-Phosphatidyl-D-myo-inositol. 1-Phosphatidyl-1D-myo-inositol 3-phosphate + H2O <=> 1-Phosphatidyl-D-myo-inositol + Orthophosphate (R03363, EC 3.1.3.67). Catalysed by phosphatidylinositol-3,4,5-trisphosphate 3-phosphatase and dual-specificity protein phosphatase PTEN: 127868759.
  Phosphatidylinositol-3,4,5-trisphosphate => 1-Phosphatidyl-D-myo-inositol 4,5-bisphosphate. Phosphatidylinositol-3,4,5-trisphosphate + H2O <=> 1-Phosphatidyl-D-myo-inositol 4,5-bisphosphate + Orthophosphate (R04513, EC 3.1.3.67). Catalysed by phosphatidylinositol-3,4,5-trisphosphate 3-phosphatase and dual-specificity protein phosphatase PTEN: 127868759.
  1-Phosphatidyl-D-myo-inositol 4,5-bisphosphate => 1-Phosphatidyl-1D-myo-inositol 4-phosphate. 1-Phosphatidyl-D-myo-inositol 4,5-bisphosphate + H2O <=> 1-Phosphatidyl-1D-myo-inositol 4-phosphate + Orthophosphate (R04404, EC 3.1.3.36). Catalysed by inositol polyphosphate 5-phosphatase INPP5B/F: 127851899; synaptojanin: 127843911.
  1-Phosphatidyl-1D-myo-inositol 4-phosphate => 1-Phosphatidyl-1D-myo-inositol 3,4-bisphosphate. ATP + 1-Phosphatidyl-1D-myo-inositol 4-phosphate <=> ADP + 1-Phosphatidyl-1D-myo-inositol 3,4-bisphosphate (R05795, EC 2.7.1.154). Catalysed by phosphatidylinositol-4-phosphate 3-kinase: 127847468.
  1-Phosphatidyl-1D-myo-inositol 3,4-bisphosphate => 1-Phosphatidyl-1D-myo-inositol 3-phosphate. 1-Phosphatidyl-1D-myo-inositol 3,4-bisphosphate + H2O <=> 1-Phosphatidyl-1D-myo-inositol 3-phosphate + Orthophosphate (R07299, EC 3.1.3.66). Catalysed by inositol polyphosphate-4-phosphatase: 127877744.
  1-Phosphatidyl-1D-myo-inositol 3,5-bisphosphate => 1-Phosphatidyl-1D-myo-inositol 5-phosphate. 1-Phosphatidyl-1D-myo-inositol 3,5-bisphosphate + H2O <=> 1-Phosphatidyl-1D-myo-inositol 5-phosphate + Orthophosphate (R10928, EC 3.1.3.95). Catalysed by myotubularin-related protein 1/2: 127878155; myotubularin-related protein 3/4: 127849701; myotubularin-related protein 6/7/8: 127877235; myotubularin-related protein 14: 127881630, 127881027.
  1-Phosphatidyl-1D-myo-inositol 5-phosphate => 1-Phosphatidyl-D-myo-inositol 4,5-bisphosphate. ATP + 1-Phosphatidyl-1D-myo-inositol 5-phosphate <=> ADP + 1-Phosphatidyl-D-myo-inositol 4,5-bisphosphate (R05803, EC 2.7.1.149). Catalysed by 1-phosphatidylinositol-5-phosphate 4-kinase: 127854586, 127854605, 127854822, 127854878.
  1-Phosphatidyl-D-myo-inositol 4,5-bisphosphate => Phosphatidylinositol-3,4,5-trisphosphate. ATP + 1-Phosphatidyl-D-myo-inositol 4,5-bisphosphate <=> ADP + Phosphatidylinositol-3,4,5-trisphosphate (R04545, EC 2.7.1.153). Catalysed by phosphatidylinositol-4,5-bisphosphate 3-kinase catalytic subunit alpha/beta/delta: 127881822, 127881898, 127866217, 127872639, 127855132, 127841017.
  Phosphatidylinositol-3,4,5-trisphosphate => 1-Phosphatidyl-1D-myo-inositol 3,4-bisphosphate. Phosphatidylinositol-3,4,5-trisphosphate + H2O <=> 1-Phosphatidyl-1D-myo-inositol 3,4-bisphosphate + Orthophosphate (R09827, EC 3.1.3.36, 3.1.3.86). Catalysed by inositol polyphosphate 5-phosphatase INPP5B/F: 127851899; phosphatidylinositol-3,4,5-trisphosphate 5-phosphatase 2: 127833654, 127834681; synaptojanin: 127843911.
  1-Phosphatidyl-1D-myo-inositol 3,5-bisphosphate => 1-Phosphatidyl-1D-myo-inositol 3-phosphate. 1-Phosphatidyl-1D-myo-inositol 3,5-bisphosphate + H2O <=> 1-Phosphatidyl-1D-myo-inositol 3-phosphate + Orthophosphate (R12124, EC 3.1.3.-). Catalysed by phosphatidylinositol 3,5-bisphosphate 5-phosphatase: 127853339, 127853456.
  1-Phosphatidyl-1D-myo-inositol 4-phosphate => 1-Phosphatidyl-D-myo-inositol. 1-Phosphatidyl-1D-myo-inositol 4-phosphate + H2O <=> 1-Phosphatidyl-D-myo-inositol + Orthophosphate (R11680, EC 3.1.3.-). Catalysed by phosphatidylinositol 4-phosphatase: 127845490; phosphatidylinositol 4-phosphatase: 127840838.
  D-myo-Inositol 1,4,5-trisphosphate => 1D-myo-Inositol 1,4-bisphosphate. D-myo-Inositol 1,4,5-trisphosphate + H2O <=> 1D-myo-Inositol 1,4-bisphosphate + Orthophosphate (R03394, EC 3.1.3.56). Catalysed by inositol polyphosphate 5-phosphatase INPP5A: 127841477; inositol polyphosphate 5-phosphatase INPP5J/K: 127848218.
  1D-myo-Inositol 1,4-bisphosphate => myo-Inositol 4-phosphate. 1D-myo-Inositol 1,4-bisphosphate + H2O <=> myo-Inositol 4-phosphate + Orthophosphate (R03393, EC 3.1.3.57). Catalysed by inositol polyphosphate 1-phosphatase: 127856175.
  myo-Inositol 4-phosphate => myo-Inositol. myo-Inositol 4-phosphate + H2O <=> myo-Inositol + Orthophosphate (R01186, EC 3.1.3.25). Catalysed by myo-inositol-1(or 4)-monophosphatase: 127844227, 127845873.
  D-myo-Inositol 1,4,5-trisphosphate => 1D-myo-Inositol 1,4,5,6-tetrakisphosphate. ATP + D-myo-Inositol 1,4,5-trisphosphate <=> ADP + 1D-myo-Inositol 1,4,5,6-tetrakisphosphate (R05800, EC 2.7.1.151). Catalysed by inositol-polyphosphate multikinase: 127868391.
  1D-myo-Inositol 1,4,5,6-tetrakisphosphate => 1D-myo-Inositol 1,3,4,5,6-pentakisphosphate. ATP + 1D-myo-Inositol 1,4,5,6-tetrakisphosphate <=> ADP + 1D-myo-Inositol 1,3,4,5,6-pentakisphosphate (R05801, EC 2.7.1.151). Catalysed by inositol-polyphosphate multikinase: 127868391.
  1D-myo-Inositol 1,3,4,5-tetrakisphosphate => D-myo-Inositol 1,4,5-trisphosphate. 1D-myo-Inositol 1,3,4,5-tetrakisphosphate + H2O <=> D-myo-Inositol 1,4,5-trisphosphate + Orthophosphate (R03434, EC 3.1.3.62). Catalysed by multiple inositol-polyphosphate phosphatase / 2,3-bisphosphoglycerate 3-phosphatase: 127865989, 127866007, 127866008.
  1D-myo-Inositol 1,3,4-trisphosphate => 1D-myo-Inositol 1,3,4,5-tetrakisphosphate. ATP + 1D-myo-Inositol 1,3,4-trisphosphate <=> ADP + 1D-myo-Inositol 1,3,4,5-tetrakisphosphate (R03428, EC 2.7.1.159). Catalysed by inositol-1,3,4-trisphosphate 5/6-kinase / inositol-tetrakisphosphate 1-kinase: 127873332, 127880886.
  1D-myo-Inositol 3,4,5,6-tetrakisphosphate <=> 1D-myo-Inositol 1,3,4,5,6-pentakisphosphate. ATP + 1D-myo-Inositol 3,4,5,6-tetrakisphosphate <=> ADP + 1D-myo-Inositol 1,3,4,5,6-pentakisphosphate (R03479, EC 2.7.1.134). Catalysed by inositol-1,3,4-trisphosphate 5/6-kinase / inositol-tetrakisphosphate 1-kinase: 127873332, 127880886.
  D-Glucose 6-phosphate <=> 1D-myo-Inositol 3-phosphate (R07324, EC 5.5.1.4). Catalysed by myo-inositol-1-phosphate synthase: 127838320, 127839286.
  1D-chiro-Inositol <=> 1-Keto-D-chiro-inositol. 1D-chiro-Inositol + NAD+ <=> 1-Keto-D-chiro-inositol + NADH + H+ (R09951, EC 1.1.1.369). Catalysed by myo-inositol 2-dehydrogenase / D-chiro-inositol 1-dehydrogenase: 127881179, 127836439.

Modules complete in this genome
  Inositol phosphate metabolism, PI=> PIP2 => Ins(1,4,5)P3 => Ins(1,3,4,5)P4 (M00130)
  Inositol phosphate metabolism, Ins(1,3,4,5)P4 => Ins(1,3,4)P3 => myo-inositol (M00131)
  Inositol phosphate metabolism, Ins(1,3,4)P3 => phytate (M00132)
